Pentose phosphate pathway in Sphaerotilus montanus

Class: Carbohydrate degradation. Proteins placed by automatic annotation (unreviewed entries).

Sub-pathway: D-ribose 5-phosphate from D-ribulose 5-phosphate (non-oxidative stage)
Step 1 of 1: ribose-5-phosphate isomerase (EC 5.3.1.6). Genes: rpiA (BDD16_000639, A0A7Y9QUK5)
  aldehydo-D-ribose 5-phosphate = D-ribulose 5-phosphate [RHEA:14657]

Sub-pathway: D-glyceraldehyde 3-phosphate and beta-D-fructose 6-phosphate from D-ribose 5-phosphate and D-xylulose 5-phosphate (non-oxidative stage)
Step 2 of 3: transaldolase (EC 2.2.1.2). Genes: tal (BDD16_000814, A0A7Y9U4D7)
  D-sedoheptulose 7-phosphate + D-glyceraldehyde 3-phosphate = D-erythrose 4-phosphate + beta-D-fructose 6-phosphate [RHEA:17053]

Sub-pathway: D-ribulose 5-phosphate from D-glucose 6-phosphate (oxidative stage)
Step 1 of 3: glucose-6-phosphate dehydrogenase (NADP(+)) (EC 1.1.1.49); glucose-6-phosphate dehydrogenase [NAD(P)(+)] (EC 1.1.1.363). Genes: zwf (BDD16_000815, A0A7Y9UAW5)
  D-glucose 6-phosphate + NADP(+) = 6-phospho-D-glucono-1,5-lactone + NADPH + H(+) [RHEA:15841]
Step 3 of 3: phosphogluconate dehydrogenase (NADP(+)-dependent, decarboxylating) (EC 1.1.1.44). Genes: BDD16_004135 (A0A7Y9R2M2)
  6-phospho-D-gluconate + NADP(+) = D-ribulose 5-phosphate + CO2 + NADPH [RHEA:10116]

Not placed at a step:
Other members. Genes: BDD16_001094 (A0A7Y9QYG4)
